One subsystem of AGORA2 Bacteroides stercoris ERR2230103, a genome-scale metabolic model of Bacteroides stercoris ERR2230103, version 2.01: 18 reactions and 4 genes.

1. Hydrolysis of L-alanyl-L-aspartate, EC 3.4.11.23
   L-alanyl-L-aspartate + H2O <-> L-alanine + L-aspartate  (cytosol)
   Genes: (ERR2230103.contigs.RAST.CDS.1152 or ERR2230103.contigs.RAST.CDS.2641) or (ERR2230103.contigs.RAST.CDS.546 or ERR2230103.contigs.RAST.CDS.1879)

2. Hydrolysis of L-alanyl-L-glutamine, EC 3.4.11.23
   L-alanyl-L-glutamine + H2O <-> L-alanine + L-glutamine  (cytosol)
   Genes: (ERR2230103.contigs.RAST.CDS.1152 or ERR2230103.contigs.RAST.CDS.2641) or (ERR2230103.contigs.RAST.CDS.1879 or ERR2230103.contigs.RAST.CDS.546)

3. Hydrolysis of L-alanyl-L-glutamate, EC 3.4.11.23
   L-alanyl-L-glutamate + H2O <-> L-alanine + L-glutamate  (cytosol)
   Genes: (ERR2230103.contigs.RAST.CDS.1152 or ERR2230103.contigs.RAST.CDS.2641) or (ERR2230103.contigs.RAST.CDS.1879 or ERR2230103.contigs.RAST.CDS.546)

4. Hydrolysis of L-alanylglycine, EC 3.4.11.23
   L-alanylglycine + H2O <-> L-alanine + Glycine  (cytosol)
   Genes: (ERR2230103.contigs.RAST.CDS.2641 or ERR2230103.contigs.RAST.CDS.1152) or (ERR2230103.contigs.RAST.CDS.1879 or ERR2230103.contigs.RAST.CDS.546)

5. Hydrolysis of L-alanyl-L-histidine, EC 3.4.11.23
   L-alanyl-L-histidine + H2O <-> L-alanine + L-histidine  (cytosol)
   Genes: (ERR2230103.contigs.RAST.CDS.2641 or ERR2230103.contigs.RAST.CDS.1152) or (ERR2230103.contigs.RAST.CDS.546 or ERR2230103.contigs.RAST.CDS.1879)

6. Hydrolysis of L-alanyl-L-leucine, EC 3.4.11.23
   L-alanyl-L-leucine + H2O <-> L-alanine + L-leucine  (cytosol)
   Genes: (ERR2230103.contigs.RAST.CDS.1152 or ERR2230103.contigs.RAST.CDS.2641) or (ERR2230103.contigs.RAST.CDS.1879 or ERR2230103.contigs.RAST.CDS.546)

7. Hydrolysis of L-alanyl-L-threonine, EC 3.4.11.23
   L-alanyl-L-threonine + H2O <-> L-alanine + L-threonine  (cytosol)
   Genes: (ERR2230103.contigs.RAST.CDS.1152 or ERR2230103.contigs.RAST.CDS.2641) or (ERR2230103.contigs.RAST.CDS.546 or ERR2230103.contigs.RAST.CDS.1879)

8. Hydrolysis of L-methionyl-L-alanine, EC 3.4.11.23
   H2O + L-methionyl-L-alanine <-> L-alanine + L-methionine  (cytosol)
   Genes: (ERR2230103.contigs.RAST.CDS.2641 or ERR2230103.contigs.RAST.CDS.1152) or (ERR2230103.contigs.RAST.CDS.1879 or ERR2230103.contigs.RAST.CDS.546)

9. Hydrolysis of Glycyl-L-methionine, EC 3.4.11.23
   Glycyl-L-methionine + H2O <-> Glycine + L-methionine  (cytosol)
   Genes: (ERR2230103.contigs.RAST.CDS.2641 or ERR2230103.contigs.RAST.CDS.1152) or (ERR2230103.contigs.RAST.CDS.546 or ERR2230103.contigs.RAST.CDS.1879)

10. Hydrolysis of Glycyl-L-asparagine, EC 3.4.11.23
   Glycyl-L-asparagine + H2O <-> L-asparagine + Glycine  (cytosol)
   Genes: (ERR2230103.contigs.RAST.CDS.2641 or ERR2230103.contigs.RAST.CDS.1152) or (ERR2230103.contigs.RAST.CDS.546 or ERR2230103.contigs.RAST.CDS.1879)

11. Hydrolysis of Glycyl-L-aspartate, EC 3.4.11.23
   Glycyl-L-aspartate + H2O <-> L-aspartate + Glycine  (cytosol)
   Genes: (ERR2230103.contigs.RAST.CDS.1152 or ERR2230103.contigs.RAST.CDS.2641) or (ERR2230103.contigs.RAST.CDS.1879 or ERR2230103.contigs.RAST.CDS.546)

12. Hydrolysis of Glycyl-L-glutamine, EC 3.4.11.23
   Glycyl-L-glutamine + H2O <-> L-glutamine + Glycine  (cytosol)
   Genes: (ERR2230103.contigs.RAST.CDS.2641 or ERR2230103.contigs.RAST.CDS.1152) or (ERR2230103.contigs.RAST.CDS.1879 or ERR2230103.contigs.RAST.CDS.546)

13. Hydrolysis of Glycyl-L-glutamate, EC 3.4.11.23
   Glycyl-L-glutamate + H2O <-> L-glutamate + Glycine  (cytosol)
   Genes: (ERR2230103.contigs.RAST.CDS.1152 or ERR2230103.contigs.RAST.CDS.2641) or (ERR2230103.contigs.RAST.CDS.546 or ERR2230103.contigs.RAST.CDS.1879)

14. Hydrolysis of Glycylleucine, EC 3.4.11.2
   Glycylleucine + H2O <-> Glycine + L-leucine  (cytosol)
   Genes: (ERR2230103.contigs.RAST.CDS.1152 or ERR2230103.contigs.RAST.CDS.2641) or (ERR2230103.contigs.RAST.CDS.546 or ERR2230103.contigs.RAST.CDS.1879)

15. Hydrolysis of Glycylphenylalanine, EC 3.4.11.2
   Glycylphenylalanine + H2O <-> Glycine + L-phenylalanine  (cytosol)
   Genes: (ERR2230103.contigs.RAST.CDS.2641 or ERR2230103.contigs.RAST.CDS.1152) or (ERR2230103.contigs.RAST.CDS.1879 or ERR2230103.contigs.RAST.CDS.546)

16. Hydrolysis of Prolylglycine, EC 3.4.13.18
   Glycylproline + H2O <-> Glycine + L-proline  (cytosol)
   Genes: (ERR2230103.contigs.RAST.CDS.2641 or ERR2230103.contigs.RAST.CDS.1152) or (ERR2230103.contigs.RAST.CDS.1879 or ERR2230103.contigs.RAST.CDS.546)

17. Hydrolysis of Glycyl-L-tyrosine, EC 3.4.11.23
   Glycyl-L-tyrosine + H2O <-> Glycine + L-tyrosine  (cytosol)
   Genes: (ERR2230103.contigs.RAST.CDS.2641 or ERR2230103.contigs.RAST.CDS.1152) or (ERR2230103.contigs.RAST.CDS.1879 or ERR2230103.contigs.RAST.CDS.546)

18. Gly-Cys aminopeptidase
   Gly-Cys + H2O -> L-cysteine + Glycine  (cytosol)
   Genes: (ERR2230103.contigs.RAST.CDS.1152 or ERR2230103.contigs.RAST.CDS.2641) or (ERR2230103.contigs.RAST.CDS.546 or ERR2230103.contigs.RAST.CDS.1879)

Subsystem: Peptide metabolism